# RNA processing > organelle machinery > RNA modification > C-to-U RNA editing > PPR-type RNA editing factor activities > RNA editing factor (MEF29)

Organism: Olea europaea
Source: MapMan bin assignment (PLAZA 5.0)

Genes assigned to this bin (1):
- Oeu021325.1

Identifier: 16.11.3.3.4.22
Parent bin: RNA processing > organelle machinery > RNA modification > C-to-U RNA editing > PPR-type RNA editing factor activities
